Vancomycin resistance - Aeromonas veronii B565
KEGG pathway avr01502
Organism: Aeromonas veronii B565 (Prokaryotes > Bacteria > other Gammaproteobacteria > Aeromonas)
Derived from the reference map by orthology, which does not show that the pathway is active here.
Class: Human Diseases > Drug resistance: antimicrobial

Genes:
  B565_2245: D-alanine--D-alanine ligase [K01921; EC 6.3.2.4]
  B565_0832: Alanine racemase [K01775; EC 5.1.1.1]
  B565_0341: UDP-N-acetylmuramoyl-tripeptide--D-alanyl-D-alanine ligase [K01929; EC 6.3.2.10]
  B565_0342: Phospho-N-acetylmuramoyl-pentapeptide-transferase [K01000; EC 2.7.8.13]
  B565_0345: UDP-N-acetylglucosamine--N-acetylmuramyl-(pentapeptide) pyrophosphoryl-undecaprenol N-acetylglucosamine transferase [K02563; EC 2.4.1.227]
